One subsystem of AGORA2 Lactococcus lactis subsp lactis Il1403, a genome-scale metabolic model of Lactococcus lactis subsp lactis Il1403, version 2.01: 12 reactions and 13 genes.
Reactions are grouped by the subsystem they have in other AGORA2 strains.

1. aspartate kinase, irreversible
   L-aspartate + ATP -> 4-Phospho-L-aspartate + ADP  (cytoplasm)
   Genes: 272623.7.794.peg

2. aspartate-semialdehyde dehydrogenase, EC 1.2.1.11
   L-Aspartate 4-semialdehyde + NADP+ + phosphate <-> 4-Phospho-L-aspartate + H+ + NADPH  (cytoplasm)
   Genes: 272623.7.1743_2.peg

3. choline dehydrogenase, EC 1.1.1.-, 1.1.1.1
   Choline + NAD+ -> betaine aldehyde + H+ + NADH  (cytoplasm)
   Genes: g.613.peg.1933 or g.613.peg.1046 or g.613.peg.694

4. glycine cleavage complex, EC 2.1.2.10
   S-Aminomethyldihydrolipoylprotein + 5,6,7,8-Tetrahydrofolate -> Dihydrolipolprotein + 5,10-Methylenetetrahydrofolate + Ammonium  (cytoplasm)
   Genes: g.613.peg.848

5. Glycine Hydroxymethyltransferase, Reversible, EC 2.1.2.1
   L-serine + 5,6,7,8-Tetrahydrofolate <-> Glycine + H2O + 5,10-Methylenetetrahydrofolate  (cytoplasm)
   Genes: 272623.7.641.peg

6. homoserine dehydrogenase (NADH), EC 1.1.1.3
   L-homoserine + NAD+ <-> L-Aspartate 4-semialdehyde + H+ + NADH  (cytoplasm)
   Genes: 272623.7.1239.peg

7. homoserine dehydrogenase (NADPH), EC 1.1.1.3
   L-homoserine + NADP+ <-> L-Aspartate 4-semialdehyde + H+ + NADPH  (cytoplasm)
   Genes: 272623.7.1239.peg

8. homoserine kinase, EC 2.7.1.39
   ATP + L-homoserine -> ADP + H+ + O-phosphonato-L-homoserine(2-)  (cytoplasm)
   Genes: 272623.7.1240_6.peg

9. Threonine Synthase, EC 4.2.3.1
   H2O + O-phosphonato-L-homoserine(2-) -> phosphate + L-threonine  (cytoplasm)
   Genes: 272623.7.2262.peg

10. L-Threonine Deaminase, EC 4.3.1.19
   L-threonine -> 2-Oxobutanoate + Ammonium  (cytoplasm)
   Genes: 272623.7.1326_3.peg

11. Phosphoserine Transaminase, EC 2.6.1.52
   3-phosphonatooxypyruvate(3-) + L-glutamate -> 2-Oxoglutarate + O-Phospho-L-serine  (cytoplasm)
   Genes: 272623.7.643_2.peg

12. Phosphoserine Phosphatase (L-Serine), EC 3.1.3.3
   H2O + O-Phospho-L-serine -> phosphate + L-serine  (cytoplasm)
   Genes: 272623.7.645_4.peg

Subsystem: Glycine, serine, alanine, and threonine metabolism